EMBL GEMs Mycoplasma lipofaciens ATCC 35015: Transport, extracellular
Organism: Mycoplasma lipofaciens ATCC 35015
23 reactions and 2 genes.
The model file names no subsystems; reactions are grouped by the subsystem or pathway that their identifiers have in BiGG, VMH, KEGG or MetaCyc, so a group may be only a fragment of its pathway.

1. Acetaldehyde reversible transport
   Acetaldehyde [extracellular space] <=> Acetaldehyde [cytosol]
   Genes: none (spontaneous)

2. Acetate reversible transport via proton symport
   Acetate [extracellular space] + H+ [extracellular space] <=> Acetate [cytosol] + H+ [cytosol]

3. Aspartate transport via proton symport (2 H)
   L-Aspartate [extracellular space] + 2 H+ [extracellular space] => L-Aspartate [cytosol] + 2 H+ [cytosol]

4. Butyrate transport via proton symport, reversible
   Butyrate (n-C4:0) [extracellular space] + H+ [extracellular space] <=> Butyrate (n-C4:0) [cytosol] + H+ [cytosol]

5. Benzoate transport (diffusion)
   Benzoate [extracellular space] <=> Benzoate [cytosol]
   Genes: none (spontaneous)

6. CO2 transporter via diffusion
   CO2 [extracellular space] <=> CO2 [cytosol]
   Genes: none (spontaneous)

7. Deoxyadenosine transport in via proton symport
   Deoxyadenosine [extracellular space] + H+ [extracellular space] => Deoxyadenosine [cytosol] + H+ [cytosol]

8. Ethanolamine transport via diffusion  extracellular
   Ethanolamine [extracellular space] <=> Ethanolamine [cytosol]

9. Glyceraldehyde facilitated diffusion
   D-Glyceraldehyde [extracellular space] <=> D-Glyceraldehyde [cytosol]

10. Glycolate transport via proton symport, reversible
   Glycolate [extracellular space] + H+ [extracellular space] <=> Glycolate [cytosol] + H+ [cytosol]

11. Guanine transport
   Guanine [extracellular space] <=> Guanine [cytosol]

12. H2O transport via diffusion
   H2O [extracellular space] <=> H2O [cytosol]
   Genes: none (spontaneous)

13. H2St
   Hydrogen sulfide [extracellular space] <=> Hydrogen sulfide [cytosol]
   Genes: none (spontaneous)

14. Potassium reversible transport  via proton symport
   H+ [extracellular space] + Potassium [extracellular space] => H+ [cytosol] + Potassium [cytosol]
   Genes: WP_027120613.1

15. L lysine reversible transport via proton symport
   H+ [extracellular space] + L-Lysine [extracellular space] => H+ [cytosol] + L-Lysine [cytosol]

16. Nicotinic acid transport
   Nicotinate [extracellular space] => Nicotinate [cytosol]

17. Ammonia reversible transport
   Ammonium [extracellular space] <=> Ammonium [cytosol]
   Genes: none (spontaneous)

18. NMN permease
   NMN [extracellular space] => NMN [cytosol]

19. O2 transport  diffusion
   O2 [extracellular space] <=> O2 [cytosol]
   Genes: none (spontaneous)

20. Thiamine transport in via proton symport
   H+ [extracellular space] + Thiamin [extracellular space] => H+ [cytosol] + Thiamin [cytosol]

21. Uridine transport in via proton symport
   H+ [extracellular space] + Uridine [extracellular space] => H+ [cytosol] + Uridine [cytosol]

22. Ornithine transport via diffusion
   Ornithine [extracellular space] <=> Ornithine [cytosol]

23. Putrescine/ornithine antiporter
   Ornithine [cytosol] + Putrescine [extracellular space] <=> Putrescine [cytosol] + Ornithine [extracellular space]
   Genes: WP_036456939.1